Motor proteins - Coregonus clupeaformis (lake whitefish)
KEGG pathway cclu04814
Organism: Coregonus clupeaformis (lake whitefish) (Eukaryotes > Animals > Fishes > other Teleostei)
The steps and any description are KEGG's general ones. This genome's genes are matched to them by orthology.
Class: Cellular Processes > Cell motility

[Genes]
dctn1b (121544516): dynactin subunit 1 isoform X1 [K04648]
121554680: dynactin subunit 1 isoform X1 [K04648]
121571307: dynactin subunit 1 isoform X1 [K04648]
121551186: actin beta/gamma 1 [K05692]
121551187: actin beta/gamma 1 [K05692]
121555985: actin, cytoplasmic 1 [K05692]
121557560: LOW QUALITY PROTEIN: actin, cytoplasmic 1 [K05692]
121568699: actin beta/gamma 1 [K05692]
123487223: actin, cytoplasmic 1-like [K05692]
myl1 (121536994): myosin light chain 1 [K05738]
121555136: myosin light chain 1 [K05738]
121537507: troponin C, slow skeletal and cardiac muscles [K05865]
121538557: troponin C, slow skeletal and cardiac muscles [K05865]
121545414: troponin C, slow skeletal and cardiac muscles [K05865]
121545543: troponin C, slow skeletal and cardiac muscles [K05865]
121531431: tubulin alpha-8 chain [K07374]
121536056: tubulin alpha chain [K07374]
121537943: tubulin alpha chain [K07374]
121537945: tubulin alpha-1C chain-like [K07374]
121538055: tubulin alpha-8 chain-like [K07374]
121541506: tubulin alpha chain, testis-specific [K07374]
121541509: tubulin alpha chain, testis-specific [K07374]
121545696: tubulin alpha-8 chain [K07374]
121545800: tubulin alpha-1B chain-like [K07374]
121545802: tubulin alpha chain [K07374]
121554830: tubulin alpha chain-like [K07374]
121554859: tubulin alpha chain [K07374]
121554860: tubulin alpha chain [K07374]
121558994: tubulin alpha-1A chain-like [K07374]
121558995: LOW QUALITY PROTEIN: tubulin alpha chain [K07374]
121561498: tubulin alpha chain-like [K07374]
121561502: tubulin alpha chain [K07374]
121573387: tubulin alpha-8 chain-like [K07374]
121573398: tubulin alpha-8 chain [K07374]
121575153: tubulin alpha chain [K07374]
121575154: tubulin alpha chain isoform X1 [K07374]
121577832: tubulin alpha chain [K07374]
121577833: tubulin alpha chain isoform X1 [K07374]
121582687: tubulin alpha chain, testis-specific [K07374]
123481053: tubulin alpha-1B chain-like isoform X1 [K07374]
121535306: tubulin beta-2A chain [K07375]
121543394: tubulin beta-4B chain-like [K07375]
121571567: tubulin beta chain [K07375]
121581001: tubulin beta-2A chain-like [K07375]
121584701: tubulin beta-1 chain [K07375]
myo3b (121536794): myosin-IIIb [K08834; EC 2.7.11.1]
myo3a (121569393): myosin-IIIa [K08834; EC 2.7.11.1]
121570059: tropomyosin 3 [K09290]
121571974: tropomyosin 3 [K09290]
121572414: tropomyosin 3 [K09290]
121585981: tropomyosin 3 [K09290]
121575888: myosin regulatory light chain 2 [K10351]
121578563: myosin regulatory light chain 2 [K10351]
121551022: myosin-9-like isoform X1 [K10352]
121551690: myosin-11-like [K10352]
121568460: actin-like [K10355]
myo1f (121533459): unconventional myosin-If [K10356]
121537004: unconventional myosin-Ib-like isoform X2 [K10356]
121540292: unconventional myosin-If-like isoform X1 [K10356]
121543284: unconventional myosin-Ie [K10356]
121546993: unconventional myosin-Id [K10356]
myo1d (121547187): unconventional myosin-Id [K10356]
121550748: unconventional myosin-Ih-like [K10356]
121555069: unconventional myosin-Ib [K10356]
myo1ea (121558914): unconventional myosin-Ie [K10356]
121563202: unconventional myosin-Ic-like isoform X1 [K10356]
121567464: unconventional myosin-Ic isoform X1 [K10356]
myo1g (121571874): unconventional myosin-Ig [K10356]
121573670: unconventional myosin-Ic isoform X1 [K10356]
121573800: unconventional myosin-Ih-like isoform X1 [K10356]
121579983: unconventional myosin-Ic-like isoform X1 [K10356]
121582352: unconventional myosin-Ih isoform X1 [K10356]
myo1ha (121584523): unconventional myosin-Ih [K10356]
123481453: unconventional myosin-Ie-like [K10356]
121533531: unconventional myosin-Vb-like [K10357]
121568061: unconventional myosin-Va isoform X1 [K10357]
121568062: unconventional myosin-Vc [K10357]
121573861: LOW QUALITY PROTEIN: unconventional myosin-Vb-like [K10357]
myo5aa (121579944): unconventional myosin-Va isoform X1 [K10357]
myo5b (121582188): unconventional myosin-Vb isoform X1 [K10357]
121539410: unconventional myosin-VI-like [K10358]
121545102: unconventional myosin-VI isoform X1 [K10358]
121549043: unconventional myosin-VI isoform X6 [K10358]
121552668: unconventional myosin-VI isoform X1 [K10358]
121537772: unconventional myosin-VIIa-like [K10359]
121568157: unconventional myosin-VIIa isoform X1 [K10359]
123482768: unconventional myosin-VIIa-like [K10359]
123492152: unconventional myosin-VIIa-like [K10359]
121533629: unconventional myosin-IXb isoform X3 [K10360]
121548154: LOW QUALITY PROTEIN: unconventional myosin-IXAa [K10360]
121576830: unconventional myosin-IXb-like isoform X6 [K10360]
121581271: unconventional myosin-IXb [K10360]
121541512: unconventional myosin-XVIIIb isoform X1 [K10362]
121558156: unconventional myosin-XVIIIa-like isoform X1 [K10362]
121567752: unconventional myosin-XVIIIa isoform X8 [K10362]
121573756: unconventional myosin-XVIIIa isoform X1 [K10362]
121579909: unconventional myosin-XVIIIa isoform X4 [K10362]
121582682: unconventional myosin-XVIIIb isoform X1 [K10362]
121531538: F-actin-capping protein subunit alpha-2 [K10364]
121531680: F-actin-capping protein subunit alpha-2 [K10364]
capza1b (121546082): F-actin-capping protein subunit alpha-1b [K10364]
121574899: F-actin-capping protein subunit alpha-1 [K10364]
121578371: F-actin-capping protein subunit alpha-1-like [K10364]
121575299: F-actin-capping protein subunit beta isoforms 1 and 2 isoform X1 [K10365]
121577656: F-actin-capping protein subunit beta isoforms 1 and 2 isoform X1 [K10365]
121531908: tropomyosin 1 [K10373]
121566543: tropomyosin 1 [K10373]
121576614: tropomyosin 1 [K10373]
121580222: tropomyosin 1 [K10373]
tpm2 (121581964): tropomyosin beta chain isoform X1 [K10374]
tpm4a (121533600): tropomyosin 4a isoform X1 [K10375]
tpm4b (121535426): tropomyosin 4b isoform X1 [K10375]
121576805: tropomyosin 4 [K10375]
121550576: tubulin gamma-1 chain [K10389]
121549006: tubulin epsilon [K10391]
121573525: kinesin-like protein KIF2A isoform X1 [K10393]
121531118: kinesin-like protein KIF3A isoform X3 [K10394]
121539108: kinesin-like protein KIF3A isoform X1 [K10394]
kif4 (121541818): kinesin family member 4 [K10395]
121579472: kinesin family member 4 [K10395]
121535449: kinesin-1 heavy chain isoform X1 [K10396; EC 5.6.1.3]
kif5c (121536708): kinesin heavy chain [K10396; EC 5.6.1.3]
kif5aa (121538114): kinesin family member 5Aa isoform X1 [K10396; EC 5.6.1.3]
121545456: kinesin heavy chain [K10396; EC 5.6.1.3]
121549974: kinesin-1 heavy chain [K10396; EC 5.6.1.3]
121569811: kinesin-1 heavy chain isoform X1 [K10396; EC 5.6.1.3]
121572307: kinesin heavy chain [K10396; EC 5.6.1.3]
kif5ab (121574795): kinesin heavy chain [K10396; EC 5.6.1.3]
121578315: kinesin heavy chain isoform X1 [K10396; EC 5.6.1.3]
121581295: kinesin-1 heavy chain [K10396; EC 5.6.1.3]
kif6 (121539678): kinesin family member 6/9 [K10397]
kif9 (121570627): kinesin family member 6/9 [K10397]
121579751: kinesin family member 12 [K10399]
kif15 (121544852): kinesin family member 15 [K10400]
kif18a (121556292): kinesin family member 18A [K10401]
121533928: kinesin-like protein KIF20B [K10402]
kif20a (121541951): kinesin-like protein KIF20A [K10402]
kif20bb (121547326): kinesin-like protein KIF20B isoform X1 [K10402]
121547766: kinesin-like protein KIF20B isoform X1 [K10402]
zgc:56231 (121569376): kinesin-like protein KIF20A isoform X3 [K10402]
121576917: kinesin-like protein KIF20B isoform X1 [K10402]
121579589: kinesin-like protein KIF20A isoform X1 [K10402]
kif22 (121572512): kinesin family member 22 [K10403]
kif26ab (121539311): kinesin-like protein KIF26A isoform X1 [K10404]
121544880: kinesin-like protein KIF26A isoform X1 [K10404]
121571571: carboxy-terminal kinesin 2 isoform X1 [K10405; EC 5.6.1.4]
121586452: LOW QUALITY PROTEIN: carboxy-terminal kinesin 2 [K10405; EC 5.6.1.4]
121556914: kinesin-like protein KIFC3 isoform X1 [K10406]
121539370: kinesin light chain 1 isoform X1 [K10407]
121544826: kinesin light chain 1 isoform X1 [K10407]
121552614: kinesin light chain 1 [K10407]
121553352: kinesin light chain 1 isoform X1 [K10407]
121564286: kinesin light chain 1 [K10407]
121567536: kinesin light chain 1-like isoform X1 [K10407]
121568161: kinesin light chain 1 isoform X1 [K10407]
121571356: kinesin light chain 2 isoform X1 [K10407]
121572369: kinesin light chain 1-like isoform X1 [K10407]
123483158: kinesin light chain 2-like [K10407]
123484198: kinesin light chain 1-like isoform X1 [K10407]
dnah7 (121536417): dynein axonemal heavy chain 7 isoform X1 [K10408]
121544248: dynein axonemal heavy chain 6 [K10408]
121545190: LOW QUALITY PROTEIN: dynein axonemal heavy chain 6 [K10408]
dnah12 (121545331): dynein axonemal heavy chain 12 [K10408]
dnah9 (121547423): dynein heavy chain 9, axonemal [K10408]
121547702: dynein axonemal heavy chain 17 isoform X1 [K10408]
121548591: dynein axonemal heavy chain 8 isoform X1 [K10408]
dnah5l (121568679): dynein axonemal heavy chain 5 [K10408]
121570064: LOW QUALITY PROTEIN: dynein axonemal heavy chain 5-like [K10408]
dnah2 (121572167): dynein axonemal heavy chain 2 isoform X1 [K10408]
dnah1 (121574976): dynein axonemal heavy chain 1 isoform X2 [K10408]
dnah10 (121584899): dynein axonemal heavy chain 10 [K10408]
dnah3 (121584979): LOW QUALITY PROTEIN: dynein axonemal heavy chain 3 [K10408]
121586238: LOW QUALITY PROTEIN: dynein axonemal heavy chain 5-like [K10408]
dnai1.2 (121575103): dynein, axonemal, intermediate chain 1, paralog 2 [K10409]
121542149: axonemal dynein light intermediate polypeptide 1 isoform X1 [K10410]
121586879: axonemal dynein light intermediate polypeptide 1 isoform X1 [K10410]
dnal1 (121544301): dynein axonemal light chain 1 isoform X1 [K10411]
121550562: dynein axonemal light chain 4 [K10412]
121570591: dynein axonemal light chain 4 [K10412]
121576341: dynein axonemal light chain 4 [K10412]
121539018: dynein cytoplasmic 1 heavy chain [K10413]
dync1h1 (121545147): dynein cytoplasmic 1 heavy chain [K10413]
121567802: LOW QUALITY PROTEIN: cytoplasmic dynein 2 heavy chain 1 [K10414]
121542785: cytoplasmic dynein 1 intermediate chain 1-like isoform X1 [K10415]
121543262: cytoplasmic dynein 1 light intermediate chain 1 [K10416]
121548392: cytoplasmic dynein 1 light intermediate chain 2 [K10416]
121559750: cytoplasmic dynein 1 light intermediate chain 2 isoform X1 [K10416]
121586652: cytoplasmic dynein 1 light intermediate chain 1 [K10416]
123482086: cytoplasmic dynein 1 light intermediate chain 1-like [K10416]
dync2li1 (121578133): cytoplasmic dynein 2 light intermediate chain 1 isoform X1 [K10417]
121560058: dynein light chain 2, cytoplasmic [K10418]
121567959: dynein light chain 2, cytoplasmic [K10418]
121573210: dynein light chain 1, cytoplasmic [K10418]
dynll1 (121584976): dynein light chain 1, cytoplasmic [K10418]
123483284: dynein light chain 2, cytoplasmic-like isoform X1 [K10418]
121532176: dynein light chain roadblock-type 2 [K10419]
dynlrb1 (121575629): dynein light chain roadblock-type 1 [K10419]
121576373: dynein light chain roadblock-type 2 [K10419]
121536500: dynein light chain Tctex-type 3 [K10420]
121538970: dynein light chain Tctex-type 1-like [K10420]
121547811: dynein light chain Tctex-type 3-like [K10420]
dynlt1b (121549258): dynein light chain Tctex-type 1 [K10420]
121572508: dynein light chain Tctex-type 1-like [K10420]
121576711: dynein light chain Tctex-type 3-like [K10420]
dctn2 (121574793): dynactin 2 [K10424]
121578696: dynactin 2 [K10424]
dctn3 (121570047): dynactin 3 [K10425]
121587385: dynactin subunit 4 isoform X1 [K10426]
dctn5 (121540880): dynactin 5 [K10427]
dctn6 (121571052): dynactin subunit 6 [K10428]
dnai2b (121584574): dynein axonemal intermediate chain 2 [K11143]
cenpe (121530857): centromeric protein E [K11498]
121546028: troponin C, skeletal muscle isoform X1 [K12042]
121531695: troponin I, fast skeletal muscle isoform X1 [K12043]
121540569: troponin I, fast skeletal muscle-like [K12043]
121540571: troponin I, fast skeletal muscle [K12043]
121564230: troponin I, fast skeletal muscle-like isoform X1 [K12043]
121583045: troponin I, fast skeletal muscle-like [K12043]
121583046: troponin I, fast skeletal muscle [K12043]
123487999: troponin I, fast skeletal muscle-like isoform X1 [K12043]
121531631: troponin T, cardiac muscle [K12045]
121546240: troponin T, cardiac muscle [K12045]
tnnt2a (121546611): troponin T type 2a (cardiac) [K12045]
121575786: troponin T, cardiac muscle [K12045]
121577057: troponin T, cardiac muscle [K12045]
tnnt2b (121578358): troponin T, cardiac muscle isoforms [K12045]
tnnt2c (121580107): troponin T2c, cardiac [K12045]
121533749: actin, aortic smooth muscle [K12313]
121547331: actin, aortic smooth muscle [K12313]
121531647: actin, alpha cardiac muscle [K12314]
121539245: actin, alpha cardiac muscle [K12314]
121544770: actin, alpha cardiac muscle [K12314]
121544945: actin, alpha cardiac muscle [K12314]
121547615: actin, alpha cardiac muscle [K12314]
121548516: actin, alpha cardiac muscle [K12314]
121548560: actin, alpha cardiac muscle [K12314]
121552813: actin, alpha cardiac muscle [K12314]
121561304: actin, alpha cardiac muscle [K12314]
121577043: actin, alpha cardiac muscle [K12314]
121577954: actin, alpha cardiac muscle [K12314]
123486571: actin, alpha cardiac muscle [K12314]
myo10 (121534866): myosin X [K12559]
myo10l3 (121554891): myosin X [K12559]
121556643: myosin X [K12559]
myo10l1 (121559435): myosin X [K12559]
121535366: myosin light chain 3 [K12749]
121581054: myosin light chain 3 [K12749]
121541171: myosin light chain 4 [K12750]
121550496: myosin light chain 4 [K12750]
myl4 (121570581): myosin light chain 4 [K12750]
121581754: myosin light chain 4 [K12750]
121584577: myosin light chain 4 [K12750]
121545872: myosin light polypeptide 6 isoform X1 [K12751]
121583133: myosin regulatory light chain 5 [K12753]
121581862: myosin regulatory light chain 7 [K12754]
121585088: myosin regulatory light chain 7 [K12754]
121551561: myosin regulatory light chain 9 [K12755]
121575529: myosin regulatory light chain 9 [K12755]
121550645: myosin regulatory light chain 10 [K12756]
121579393: myosin regulatory light chain 10 [K12756]
121550020: myosin regulatory light chain 12 [K12757]
121569889: myosin regulatory light chain 12 [K12757]
mylpfa (121568907): myosin light chain, phosphorylatable, fast skeletal muscle a [K12758]
mylpfb (121572092): myosin light chain, phosphorylatable, fast skeletal muscle b [K12758]
121583627: fast skeletal myosin light chain 2 [K12758]
stard9 (121539573): StAR-related lipid transfer protein 9 [K16491]
121544259: StAR-related lipid transfer protein 9 [K16491]
hook3 (121573369): protein Hook homolog 3 isoform X1 [K16536]
121581832: protein Hook homolog 3-like isoform X1 [K16536]
121531508: kinesin-like protein KIF23 isoform X1 [K17387]
121548172: kinesin-like protein KIF23 isoform X1 [K17387]
121549716: myosin heavy chain 6/7 [K17751]
121549717: myosin heavy chain 6/7 [K17751]
121552341: myosin heavy chain 6/7 [K17751]
121555345: myosin heavy chain 6/7 [K17751]
121561116: myosin heavy chain 6/7 [K17751]
121569143: myosin heavy chain 6/7 [K17751]
121580926: myosin heavy chain 6/7 [K17751]
121580971: myosin heavy chain 6/7 [K17751]
121556562: kinesin-like protein KIF13A [K17914]
kif14 (121533777): kinesin family member 14 [K17915]
121576497: kinesin family member 14 [K17915]
121572673: kinesin-like protein KIF16B isoform X1 [K17916]
123483063: kinesin-like protein KIF16B isoform X1 [K17916]
kif25 (121548800): kinesin family member 25 [K18627]
121548256: kinesin-like protein kif7 isoform X1 [K18806]
121537692: kinesin-like protein KIF3B [K20196]
121546117: kinesin-like protein KIF3B isoform X1 [K20196]
kif17 (121577734): kinesin-like protein KIF17 isoform X1 [K20198]
121534170: unconventional myosin-VIIa-like [K21868]
121535008: unconventional myosin-VIIb-like [K21868]
myo7ba (121537627): unconventional myosin-VIIa [K21868]
myo7bb (121580714): unconventional myosin-VIIb [K21868]
121531522: kinesin-like protein KIF21A isoform X2 [K24185]
121531658: kinesin-like protein KIF21A [K24185]
121555113: kinesin-like protein KIF21A isoform X1 [K24185]
kif21b (121574766): kinesin-like protein KIF21B [K24185]
121578331: kinesin-like protein KIF21B [K24185]
121581261: kinesin-like protein KIF21A isoform X2 [K24185]
121547427: myosin heavy chain, fast skeletal muscle-like [K24220]
121566106: myosin heavy chain, fast skeletal muscle-like [K24220]
121579196: myosin heavy chain, fast skeletal muscle-like [K24220]
123481201: myosin heavy chain, fast skeletal muscle-like [K24220]
dnai3 (121533834): dynein axonemal intermediate chain 3 isoform X1 [K24722]
dnai4 (121533821): dynein axonemal intermediate chain 4 [K24723]
kifap3a (121534066): kinesin-associated protein 3a isoform X1 [K25388]
121535540: kinesin-associated protein 3 isoform X1 [K25388]
121540422: kinesin-associated protein 3-like isoform X1 [K25388]
121567359: dynein light chain Tctex-type protein 2 [K25419]
121534618: dynein light chain Tctex-type 5 [K25420]
dynlt5 (121580674): dynein light chain Tctex-type 5 [K25421]
121579129: myosin XIX [K25838]
